One subsystem of AGORA2 Lactobacillus kalixensis DSM 16043, a genome-scale metabolic model of Lactobacillus kalixensis DSM 16043, version 2.01: 7 reactions and 5 genes.
Reactions are grouped by the subsystem they have in other AGORA2 strains.

reaction | equation | compartment | EC | gene rule | PMID
acyl-carrier protein synthase | apoprotein + CoA -> acyl carrier protein + H+ + adenosine 3,5-bismonophosphate(4-) | cytoplasm | 2.7.8.7 | FC46_RS04930 | -
Pantothenate Kinase | ATP + (R)-Pantothenate -> D-4-Phosphopantothenate + ADP + H+ | cytoplasm | 2.7.1.33 | FC46_RS04435 | -
Phosphopantothenate-Cysteine Ligase | D-4-Phosphopantothenate + ATP + L-cysteine -> N-((R)-4-Phosphopantothenoyl)-L-cysteine + AMP + H+ + Diphosphate | cytoplasm | 6.3.2.-, 6.3.2.5 | FC46_RS04765 | -
Phosphopantothenoylcysteine Decarboxylase | N-((R)-4-Phosphopantothenoyl)-L-cysteine + H+ -> CO2 + Pantetheine 4-phosphate | cytoplasm | 4.1.1.36 | FC46_RS04765 and FC46_RS04765 | -
Phosphopantetheine Adenylyltransferase (Ec 2.7.7.3) | ATP + H+ + Pantetheine 4-phosphate -> Dephospho-CoA + Diphosphate | cytoplasm | - | FC46_RS00850 | -
Dephospho Coenzyme A Kinase | ATP + Dephospho-CoA -> ADP + CoA + H+ | cytoplasm | 2.7.1.24 | FC46_RS02105 | -
(R)-4-Phosphopantothenate:L-Cysteine Ligase Ec:6.3.2.5 | D-4-Phosphopantothenate + CTP + L-cysteine -> N-((R)-4-Phosphopantothenoyl)-L-cysteine + CMP + H+ + Diphosphate | cytoplasm | 6.3.2.5 | FC46_RS04765 | -

Subsystem: CoA synthesis